ADP-L-glycero-beta-D-manno-heptose biosynthesis in Candidatus Erwinia dacicola

Class: Nucleotide-sugar biosynthesis. Proteins placed by automatic annotation (unreviewed entries).

Sub-pathway: ADP-L-glycero-beta-D-manno-heptose from D-glycero-beta-D-manno-heptose 7-phosphate
Step 1 of 4: D-glycero-beta-D-manno-heptose-7-phosphate kinase (EC 2.7.1.167); D-glycero-beta-D-manno-heptose 1-phosphate adenylyltransferase (EC 2.7.7.70). Genes: hldE (ACZ87_00468, A0A1E7Z1S0)
  D-glycero-beta-D-manno-heptose 7-phosphate + ATP = D-glycero-beta-D-manno-heptose 1,7-bisphosphate + ADP + H(+) [RHEA:27473]
  D-glycero-beta-D-manno-heptose 1-phosphate + ATP + H(+) = ADP-D-glycero-beta-D-manno-heptose + diphosphate [RHEA:27465]
Step 4 of 4: ADP-glyceromanno-heptose 6-epimerase (EC 5.1.3.20). Genes: rfaD (ACZ87_02274, A0A1E7YY99)
  ADP-D-glycero-beta-D-manno-heptose = ADP-L-glycero-beta-D-manno-heptose [RHEA:17577]
